A KEGG organism pathway
Organism: Parasteatoda tepidariorum (common house spider) (Eukaryotes > Animals > other Arthropods > Chelicerates)
Derived from the reference map by orthology, which does not show that the pathway is active here.

Reactions
Lactosylceramide => Globotriaosylceramide. UDP-D-galactose + Lactosylceramide <=> UDP + Globotriaosylceramide (R05960, EC 2.4.1.228). Catalysed by lactosylceramide 4-alpha-galactosyltransferase: 107445145.
Globoside => Globotriaosylceramide. H2O + Globoside <=> N-Acetyl-D-galactosamine + Globotriaosylceramide (R05963, EC 3.2.1.52). Catalysed by hexosaminidase: 107442242, 107457439.
Galactosylgloboside => Globo-H. GDP-L-fucose + Galactosylgloboside <=> GDP + Globo-H (R05968, EC 2.4.1.69). Catalysed by galactoside 2-L-fucosyltransferase 1/2: 107436408, 107453824, 107453825.
Forssman antigen => Globoside. H2O + Forssman antigen <=> N-Acetyl-D-galactosamine + Globoside (R05966, EC 3.2.1.49). Catalysed by alpha-N-acetylgalactosaminidase: 107442827, 107457045.
Globoside => IV4-alpha-Gal-Gb4Cer. UDP-D-galactose + Globoside <=> UDP + IV4-alpha-Gal-Gb4Cer (R11376, EC 2.4.1.228). Catalysed by lactosylceramide 4-alpha-galactosyltransferase: 107445145.
NORint => NOR2 antigen. UDP-D-galactose + NORint <=> UDP + NOR2 antigen (R11377, EC 2.4.1.228). Catalysed by lactosylceramide 4-alpha-galactosyltransferase: 107445145.

The pathway described above: Glycosphingolipid biosynthesis - globo and isoglobo series - Parasteatoda tepidariorum (common house spider)
KEGG pathway ptep00603
Class: Metabolism > Glycan biosynthesis and metabolism
